CTP biosynthesis via de novo pathway in Parastagonospora nodorum SN15

Class: Pyrimidine metabolism. Proteins placed by automatic annotation (unreviewed entries).

Sub-pathway: CTP from UDP
Step 2 of 2: CTP synthase (glutamine hydrolyzing) (EC 6.3.4.2). Genes: JI435_129150 (A0A7U2FFG8)
  UTP + L-glutamine + ATP + H2O = CTP + L-glutamate + ADP + phosphate + 2 H(+) [RHEA:26426]
